Regulon: Cagra.5641s0047 targets
Species: Capsella grandiflora
Database: PlantRegMap
Method: promoter scan with the factor's binding motif, no further support

Genes with the motif in their promoter (379):
Cagra.0096s0049, Cagra.1725s0047, Cagra.2179s0052, Cagra.0487s0002, Cagra.6160s0016, Cagra.1226s0078, Cagra.8372s0011, Cagra.11502s0002, Cagra.2991s0005, Cagra.1317s0031, Cagra.1226s0108, Cagra.2460s0007, Cagra.3745s0019, Cagra.8583s0001, Cagra.2314s0006, Cagra.2381s0002, Cagra.0622s0010, Cagra.8024s0001, Cagra.0077s0023, Cagra.0495s0005, Cagra.10445s0011, Cagra.16452s0001, Cagra.1671s0003, Cagra.0686s0041, Cagra.2407s0004,
Cagra.1365s0004, Cagra.0542s0025, Cagra.3821s0002, Cagra.0402s0056, Cagra.1194s0042, Cagra.1961s0006, Cagra.13099s0001, Cagra.0568s0141, Cagra.4739s0013, Cagra.9801s0008, Cagra.2129s0008, Cagra.0050s0020, Cagra.1822s0058, Cagra.0635s0018, Cagra.5641s0054, Cagra.1696s0001, Cagra.1080s0008, Cagra.1968s0067, Cagra.7167s0003, Cagra.0799s0022, Cagra.2179s0050, Cagra.0925s0055, Cagra.3598s0010, Cagra.2771s0005, Cagra.1078s0008,
Cagra.6952s0020, Cagra.2515s0058, Cagra.24586s0001, Cagra.13056s0008, Cagra.24542s0001, Cagra.3501s0138, Cagra.2117s0038, Cagra.0716s0045, Cagra.0925s0064, Cagra.23907s0014, Cagra.0248s0093, Cagra.1410s0003, Cagra.1725s0063, Cagra.1954s0009, Cagra.18315s0005, Cagra.0686s0019, Cagra.4622s0003, Cagra.4395s0007, Cagra.6133s0033, Cagra.0407s0007, Cagra.0062s0019, Cagra.0450s0032, Cagra.0993s0013, Cagra.0173s0010, Cagra.5928s0001,
Cagra.0596s0031, Cagra.1695s0019, Cagra.2471s0045, Cagra.1225s0102, Cagra.3182s0002, Cagra.0531s0014, Cagra.6357s0007, Cagra.0056s0029, Cagra.6617s0006, Cagra.1642s0007, Cagra.5627s0002, Cagra.1365s0003, Cagra.11315s0006, Cagra.3501s0056, Cagra.0263s0003, Cagra.2174s0001, Cagra.25155s0002, Cagra.1194s0050, Cagra.1195s0016, Cagra.1725s0050, Cagra.1658s0011, Cagra.1671s0201, Cagra.0133s0127, Cagra.4395s0127, Cagra.1194s0010,
Cagra.2374s0043, Cagra.8005s0010, Cagra.2515s0068, Cagra.2622s0032, Cagra.1850s0018, Cagra.3217s0019, Cagra.5070s0010, Cagra.5393s0002, Cagra.3501s0131, Cagra.10445s0010, Cagra.2098s0055, Cagra.0096s0041, Cagra.1399s0001, Cagra.5647s0046, Cagra.4031s0039, Cagra.4714s0005, Cagra.2178s0004, Cagra.0751s0032, Cagra.9757s0008, Cagra.6942s0027, Cagra.0993s0041, Cagra.2381s0010, Cagra.1957s0008, Cagra.0043s0019, Cagra.1629s0042,
Cagra.2374s0044, Cagra.1681s0016, Cagra.1757s0012, Cagra.0182s0002, Cagra.2179s0005, Cagra.22465s0001, Cagra.4396s0029, Cagra.7094s0012, Cagra.0133s0119, Cagra.3839s0003, Cagra.2179s0004, Cagra.12402s0001, Cagra.0001s0027, Cagra.6254s0042, Cagra.2098s0017, Cagra.1961s0056, Cagra.2238s0084, Cagra.1508s0008, Cagra.2197s0027, Cagra.7102s0004, Cagra.0062s0026, Cagra.0568s0104, Cagra.5163s0001, Cagra.5414s0027, Cagra.2675s0009,
Cagra.0016s0001, Cagra.4006s0010, Cagra.0716s0036, Cagra.1361s0024, Cagra.6845s0047, Cagra.0932s0005, Cagra.5497s0002, Cagra.0690s0048, Cagra.2584s0008, Cagra.5224s0001, Cagra.0133s0090, Cagra.6307s0008, Cagra.1670s0022, Cagra.0568s0165, Cagra.0133s0118, Cagra.20130s0001, Cagra.1226s0072, Cagra.1554s0002, Cagra.6845s0053, Cagra.9553s0007, Cagra.3732s0001, Cagra.0691s0003, Cagra.0906s0024, Cagra.3501s0158, Cagra.7658s0001,
Cagra.1189s0048, Cagra.2104s0028, Cagra.3025s0005, Cagra.3356s0021, Cagra.1645s0001, Cagra.1372s0035, Cagra.1838s0035, Cagra.6160s0002, Cagra.2104s0018, Cagra.0501s0006, Cagra.7529s0003, Cagra.2236s0009, Cagra.0062s0041, Cagra.4715s0007, Cagra.4169s0006, Cagra.2475s0001, Cagra.0917s0022, Cagra.1183s0005, Cagra.7592s0001, Cagra.2108s0008, Cagra.2776s0012, Cagra.0736s0027, Cagra.7055s0005, Cagra.0925s0020, Cagra.2324s0002,
Cagra.23824s0002, Cagra.0026s0079, Cagra.1613s0015, Cagra.2171s0009, Cagra.4395s0190, Cagra.2692s0018, Cagra.0535s0007, Cagra.1383s0035, Cagra.0805s0011, Cagra.16119s0001, Cagra.2864s0009, Cagra.4395s0060, Cagra.8306s0001, Cagra.0551s0064, Cagra.2281s0004, Cagra.5478s0004, Cagra.3217s0018, Cagra.0605s0059, Cagra.0268s0005, Cagra.0316s0079, Cagra.1917s0015, Cagra.5497s0027, Cagra.3132s0027, Cagra.3262s0006, Cagra.1968s0103,
Cagra.0596s0024, Cagra.0578s0071, Cagra.4122s0005, Cagra.0316s0027, Cagra.2519s0048, Cagra.1671s0005, Cagra.0805s0015, Cagra.0239s0015, Cagra.4395s0135, Cagra.6159s0001, Cagra.1626s0021, Cagra.0434s0032, Cagra.12801s0002, Cagra.0612s0105, Cagra.4395s0071, Cagra.12385s0013, Cagra.2834s0001, Cagra.6677s0010, Cagra.1365s0123, Cagra.2117s0002, Cagra.2238s0079, Cagra.10613s0002, Cagra.15669s0001, Cagra.0897s0074, Cagra.3467s0042,
Cagra.1262s0026, Cagra.5627s0004, Cagra.0684s0019, Cagra.3957s0007, Cagra.6019s0002, Cagra.0684s0028, Cagra.1036s0021, Cagra.1085s0027, Cagra.3449s0009, Cagra.6321s0001, Cagra.7484s0002, Cagra.1629s0053, Cagra.1822s0040, Cagra.10175s0002, Cagra.8164s0008, Cagra.0110s0011, Cagra.0846s0016, Cagra.4243s0008, Cagra.2428s0008, Cagra.0551s0045, Cagra.1884s0013, Cagra.6019s0006, Cagra.0846s0002, Cagra.0114s0002, Cagra.0434s0058,
Cagra.1013s0040, Cagra.0086s0043, Cagra.2675s0002, Cagra.1036s0024, Cagra.4739s0012, Cagra.25489s0005, Cagra.2625s0020, Cagra.0407s0006, Cagra.3285s0005, Cagra.22847s0003, Cagra.1986s0008, Cagra.0993s0014, Cagra.0690s0001, Cagra.4214s0001, Cagra.4327s0005, Cagra.5105s0003, Cagra.0495s0013, Cagra.3598s0011, Cagra.2238s0093, Cagra.10496s0001, Cagra.0173s0003, Cagra.1772s0022, Cagra.5950s0003, Cagra.6845s0011, Cagra.2793s0006,
Cagra.0301s0044, Cagra.0114s0009, Cagra.1725s0077, Cagra.4327s0011, Cagra.10664s0002, Cagra.5058s0006, Cagra.2826s0005, Cagra.0248s0116, Cagra.6624s0037, Cagra.0216s0012, Cagra.0050s0067, Cagra.1822s0067, Cagra.0612s0109, Cagra.5118s0042, Cagra.0925s0042, Cagra.4138s0038, Cagra.4395s0017, Cagra.2098s0074, Cagra.8630s0001, Cagra.1569s0015, Cagra.8284s0006, Cagra.3136s0001, Cagra.5118s0021, Cagra.14503s0002, Cagra.1194s0057,
Cagra.0090s0026, Cagra.5163s0012, Cagra.0434s0069, Cagra.3166s0027, Cagra.1822s0070, Cagra.13768s0013, Cagra.1383s0061, Cagra.6777s0027, Cagra.1841s0006, Cagra.4031s0023, Cagra.1718s0019, Cagra.1957s0007, Cagra.1917s0009, Cagra.3366s0015, Cagra.2471s0009, Cagra.2240s0009, Cagra.3517s0013, Cagra.11146s0001, Cagra.0043s0015, Cagra.8477s0014, Cagra.3675s0013, Cagra.0196s0004, Cagra.23298s0001, Cagra.4395s0143, Cagra.2848s0006,
Cagra.0622s0011, Cagra.0239s0046, Cagra.2495s0010, Cagra.3756s0010, Cagra.4003s0017, Cagra.2240s0010, Cagra.2460s0024, Cagra.2374s0057, Cagra.0993s0069, Cagra.0605s0070, Cagra.0501s0005, Cagra.0402s0052, Cagra.1125s0002, Cagra.0349s0003, Cagra.0239s0003, Cagra.2252s0001, Cagra.2636s0023, Cagra.3519s0021, Cagra.2542s0001, Cagra.0596s0004, Cagra.13370s0001, Cagra.9781s0007, Cagra.2622s0024, Cagra.12576s0003, Cagra.4290s0015,
Cagra.1225s0019, Cagra.4395s0101, Cagra.1561s0045, Cagra.0612s0013
